# Photosynthesis > photophosphorylation > ATP synthase complex > peripheral CF1 subcomplex > subunit alpha

Organism: Selaginella moellendorffii
Source: MapMan bin assignment (PLAZA 5.0)

Genes assigned to this bin (1):
- SMO086G0031

Identifier: 1.1.9.2.1
Parent bin: Photosynthesis > photophosphorylation > ATP synthase complex > peripheral CF1 subcomplex
